# gw1.13.333.1 targets

Organism: Ostreococcus sp
Source: PlantRegMap
Method: promoter scan with the factor's binding motif, no further support

Genes with the motif in their promoter (227):
EuGene.0100010195, EuGene.0100010268, EuGene.0100010281, EuGene.0100010699, EuGene.0200010014, EuGene.0200010074, EuGene.0200010128, EuGene.0200010310, EuGene.0200010311, EuGene.0200010371, EuGene.0200010506, EuGene.0200010507, EuGene.0300010017, EuGene.0300010149, EuGene.0300010260, EuGene.0300010303, EuGene.0400010069, EuGene.0400010166, EuGene.0400010364, EuGene.0400010373, EuGene.0500010285, EuGene.0500010506, EuGene.0600010065, EuGene.0600010087, EuGene.0600010481,
EuGene.0600010514, EuGene.0600010546, EuGene.0600010730, EuGene.0700010189, EuGene.0700010443, EuGene.0800010225, EuGene.0800010307, EuGene.0900010288, EuGene.0900010553, EuGene.1000010224, EuGene.1100010004, EuGene.1100010013, EuGene.1100010196, EuGene.1100010430, EuGene.1200010145, EuGene.1200010263, EuGene.1300010283, EuGene.1400010049, EuGene.1400010159, EuGene.1400010196, EuGene.1500010001, EuGene.1600010092, EuGene.1600010120, EuGene.1600010210, EuGene.1700010019,
EuGene.1700010070, EuGene.1700010140, EuGene.1700010250, EuGene.1700010266, EuGene.1700010267, EuGene.1700010289, EuGene.1700010290, EuGene.1700010313, EuGene.1800010015, EuGene.1800010017, EuGene.1900010008, EuGene.2000010104, EuGene.2000010120, e_gw1.1.1265.1, e_gw1.1.574.1, e_gw1.1.664.1, e_gw1.10.123.1, e_gw1.10.542.1, e_gw1.10.549.1, e_gw1.11.199.1, e_gw1.11.207.1, e_gw1.11.341.1, e_gw1.11.418.1, e_gw1.11.682.1, e_gw1.11.810.1,
e_gw1.12.487.1, e_gw1.12.498.1, e_gw1.13.457.1, e_gw1.13.593.1, e_gw1.13.62.1, e_gw1.14.32.1, e_gw1.14.446.1, e_gw1.14.69.1, e_gw1.16.10.1, e_gw1.16.17.1, e_gw1.16.421.1, e_gw1.17.423.1, e_gw1.17.91.1, e_gw1.18.72.1, e_gw1.19.20.1, e_gw1.2.463.1, e_gw1.2.517.1, e_gw1.2.868.1, e_gw1.20.338.1, e_gw1.20.532.1, e_gw1.20.559.1, e_gw1.20.63.1, e_gw1.3.267.1, e_gw1.3.279.1, e_gw1.3.601.1,
e_gw1.4.1166.1, e_gw1.4.1210.1, e_gw1.4.931.1, e_gw1.5.1087.1, e_gw1.5.203.1, e_gw1.5.483.1, e_gw1.5.581.1, e_gw1.6.1011.1, e_gw1.6.1033.1, e_gw1.6.1108.1, e_gw1.6.1111.1, e_gw1.6.1127.1, e_gw1.6.114.1, e_gw1.6.1298.1, e_gw1.6.1441.1, e_gw1.6.1560.1, e_gw1.6.1580.1, e_gw1.6.1642.1, e_gw1.6.348.1, e_gw1.6.359.1, e_gw1.6.597.1, e_gw1.6.643.1, e_gw1.6.693.1, e_gw1.6.932.1, e_gw1.6.986.1,
e_gw1.7.1007.1, e_gw1.7.153.1, e_gw1.7.456.1, e_gw1.7.535.1, e_gw1.7.598.1, e_gw1.7.645.1, e_gw1.7.841.1, e_gw1.7.875.1, e_gw1.8.281.1, e_gw1.8.552.1, e_gw1.8.820.1, e_gw1.9.1347.1, e_gw1.9.823.1, e_gw1.9.858.1, fgenesh1_kg.chr_19_#_5_#_CBPU_CBPX_CBPY_730_1, fgenesh1_kg.chr_1_#_39_#_CBPU_CBPX_CBPY_617_1, fgenesh1_kg.chr_2_#_71_#_CBPU_CBPX_CBPY_157_1, fgenesh1_kg.chr_2_#_81_#_CBPU_CBPX_CBPY_1791_0_CBPU676.g1, fgenesh1_kg.chr_3_#_13_#_CBPU_CBPX_CBPY_1612_1, fgenesh1_kg.chr_3_#_44_#_CBPU_CBPX_CBPY_185_1, fgenesh1_kg.chr_4_#_82_#_CBPU_CBPX_CBPY_605_1, fgenesh1_kg.chr_6_#_14_#_CBPU_CBPX_CBPY_798_1, fgenesh1_kg.chr_9_#_8_#_CBPU_CBPX_CBPY_349_1, fgenesh1_pg.chr_10_#_141, fgenesh1_pg.chr_11_#_119,
fgenesh1_pg.chr_11_#_96, fgenesh1_pg.chr_12_#_103, fgenesh1_pg.chr_17_#_179, fgenesh1_pg.chr_17_#_189, fgenesh1_pg.chr_17_#_190, fgenesh1_pg.chr_17_#_204, fgenesh1_pg.chr_1_#_160, fgenesh1_pg.chr_1_#_407, fgenesh1_pg.chr_20_#_144, fgenesh1_pg.chr_2_#_270, fgenesh1_pg.chr_5_#_301, fgenesh1_pg.chr_7_#_3, fgenesh1_pg.chr_8_#_109, fgenesh1_pg.chr_8_#_192, fgenesh1_pg.chr_9_#_385, fgenesh1_pm.chr_10_#_37, fgenesh1_pm.chr_10_#_38, fgenesh1_pm.chr_11_#_74, fgenesh1_pm.chr_12_#_101, fgenesh1_pm.chr_12_#_65, fgenesh1_pm.chr_13_#_105, fgenesh1_pm.chr_14_#_153, fgenesh1_pm.chr_14_#_251, fgenesh1_pm.chr_14_#_253, fgenesh1_pm.chr_14_#_48,
fgenesh1_pm.chr_17_#_188, fgenesh1_pm.chr_19_#_9, fgenesh1_pm.chr_1_#_168, fgenesh1_pm.chr_1_#_364, fgenesh1_pm.chr_1_#_41, fgenesh1_pm.chr_1_#_498, fgenesh1_pm.chr_1_#_53, fgenesh1_pm.chr_2_#_327, fgenesh1_pm.chr_4_#_272, fgenesh1_pm.chr_4_#_312, fgenesh1_pm.chr_4_#_54, fgenesh1_pm.chr_5_#_17, fgenesh1_pm.chr_5_#_184, fgenesh1_pm.chr_5_#_217, fgenesh1_pm.chr_5_#_322, fgenesh1_pm.chr_5_#_360, fgenesh1_pm.chr_5_#_390, fgenesh1_pm.chr_5_#_42, fgenesh1_pm.chr_6_#_334, fgenesh1_pm.chr_6_#_442, fgenesh1_pm.chr_6_#_563, fgenesh1_pm.chr_7_#_231, fgenesh1_pm.chr_7_#_27, fgenesh1_pm.chr_7_#_77, fgenesh1_pm.chr_8_#_10,
fgenesh1_pm.chr_8_#_204, fgenesh1_pm.chr_8_#_29, fgenesh1_pm.chr_9_#_13, fgenesh1_pm.chr_9_#_297, fgenesh1_pm.chr_9_#_329, fgenesh1_pm.chr_9_#_459, fgenesh1_pm.chr_9_#_68, gw1.1.943.1, gw1.1.950.1, gw1.10.468.1, gw1.11.713.1, gw1.15.317.1, gw1.17.119.1, gw1.17.356.1, gw1.17.394.1, gw1.19.192.1, gw1.5.1059.1, gw1.5.1084.1, gw1.5.413.1, gw1.5.585.1, gw1.5.935.1, gw1.6.808.1, gw1.6.940.1, gw1.6.953.1, gw1.6.976.1,
gw1.9.1353.1, gw1.9.195.1
